Galactose metabolism - Corynebacterium singulare
KEGG pathway csx00052
Organism: Corynebacterium singulare (Prokaryotes > Bacteria > Actinomycetota > Corynebacterium)
Genes are placed on KEGG's reference pathway by orthology. The organism may not use every step.
Class: Metabolism > Carbohydrate metabolism

## UDP-Galf biosynthesis, UDP-Glc => UDP-Galf (module M01004, complete in this genome)
Step 1: UDP-glucose <=> UDP-alpha-D-galactose (R00291, EC 5.1.3.2). Catalysed by UDP-glucose 4-epimerase: galE1 (CSING_09850), galE (CSING_08000).
Step 2: UDP-alpha-D-galactose <=> UDP-alpha-D-galactofuranose (R00505, EC 5.4.99.9). Catalysed by UDP-galactopyranose mutase: glf (CSING_12455).

## Further reactions
alpha-D-Galactose => alpha-D-Galactose 1-phosphate. ATP + alpha-D-Galactose <=> ADP + alpha-D-Galactose 1-phosphate (R01092, EC 2.7.1.6). Catalysed by galactokinase: galK (CSING_09540).
D-Tagatose 6-phosphate <=> D-Tagatose 1,6-bisphosphate. D-Tagatose 6-phosphate + ATP <=> D-Tagatose 1,6-bisphosphate + ADP (R03236, EC 2.7.1.11). Catalysed by ATP-dependent phosphofructokinase / diphosphate-dependent phosphofructokinase: pfkA (CSING_06105).
alpha-D-Glucose <=> alpha-D-Glucose 6-phosphate. ATP + alpha-D-Glucose <=> ADP + alpha-D-Glucose 6-phosphate (R01786, EC 2.7.1.2). Catalysed by glucokinase: glk (CSING_09185).
Sucrose => D-Glucose + D-Fructose. Sucrose + H2O <=> D-Fructose + D-Glucose (R00801, EC 3.2.1.26). Catalysed by beta-fructofuranosidase: scrB (CSING_02320), CSING_05485.
Raffinose => Melibiose. Raffinose + H2O <=> Melibiose + D-Fructose (R02410, EC 3.2.1.26). Catalysed by beta-fructofuranosidase: scrB, CSING_05485.
Stachyose => D-Gal alpha 1->6D-Gal alpha 1->6D-Glucose. Stachyose + H2O <=> D-Gal alpha 1->6D-Gal alpha 1->6D-Glucose + D-Fructose (R03635, EC 3.2.1.26). Catalysed by beta-fructofuranosidase: scrB, CSING_05485.
D-Glucose 1-phosphate <=> UDP-glucose. UTP + D-Glucose 1-phosphate <=> Diphosphate + UDP-glucose (R00289, EC 2.7.7.9). Catalysed by UTP--glucose-1-phosphate uridylyltransferase: galU2 (CSING_09805), galU (CSING_04665).
D-Glucose 1-phosphate <=> alpha-D-Glucose 6-phosphate (R00959, EC 5.4.2.2). Catalysed by phosphoglucomutase: pgm (CSING_10975).

## Modules complete in this genome
UDP-Galf biosynthesis, UDP-Glc => UDP-Galf (M01004)
